A KEGG organism pathway
Organism: Mucilaginibacter sabulilitoris (Prokaryotes > Bacteria > Bacteroidota > Mucilaginibacter)
Genes are placed on KEGG's reference pathway by orthology. The organism may not use every step.

Reaction sequence 1:
(1) D-Glucose 1-phosphate => dTDP-glucose. dTTP + D-Glucose 1-phosphate <=> Diphosphate + dTDP-glucose (R02328, EC 2.7.7.24). Catalysed by glucose-1-phosphate thymidylyltransferase: rfbA (SNE25_09870).
(2) dTDP-glucose => dTDP-4-oxo-6-deoxy-D-glucose. dTDP-glucose <=> dTDP-4-oxo-6-deoxy-D-glucose + H2O (R06513, EC 4.2.1.46). Catalysed by dTDP-glucose 4,6-dehydratase: SNE25_24245, SNE25_31765, rfbB (SNE25_31775).
(3) dTDP-4-oxo-6-deoxy-D-glucose <=> dTDP-4-dehydro-beta-L-rhamnose (R06514, EC 5.1.3.13). Catalysed by dTDP-4-dehydrorhamnose 3,5-epimerase: rfbC (SNE25_09860).
(4) dTDP-4-dehydro-beta-L-rhamnose => dTDP-L-rhamnose. dTDP-L-rhamnose + NADP+ <=> dTDP-4-dehydro-beta-L-rhamnose + NADPH + H+ (R02777, EC 1.1.1.133). Catalysed by dTDP-4-dehydrorhamnose reductase: SNE25_09815, rfbD (SNE25_09865).

Further reactions:
D-Glucose 1-phosphate <=> D-Glucose 6-phosphate (R08639, EC 5.4.2.2). Catalysed by phosphoglucomutase: SNE25_07960.
D-Glucose 6-phosphate <=> 1D-myo-Inositol 3-phosphate (R07324, EC 5.5.1.4). Catalysed by myo-inositol-1-phosphate synthase: SNE25_25145.
1D-myo-Inositol 3-phosphate => myo-Inositol. 1D-myo-Inositol 3-phosphate + H2O <=> myo-Inositol + Orthophosphate (R01187, EC 3.1.3.25). Catalysed by myo-inositol-1(or 4)-monophosphatase: SNE25_21665.
D-Glucose => D-Glucose 6-phosphate. ATP + D-Glucose <=> ADP + D-Glucose 6-phosphate (R00299, EC 2.7.1.2). Catalysed by glucokinase: SNE25_22525, SNE25_25960.

Compounds on the reference map, across all species:
D-Glucose; D-Glucose 6-phosphate; D-Glucose 1-phosphate; myo-Inositol; Streptomycin; dTDP-4-dehydro-beta-L-rhamnose; 2,4,6/3,5-Pentahydroxycyclohexanone; dTDP-glucose; Streptidine 6-phosphate; Streptomycin 6-phosphate; 1-Amino-1-deoxy-scyllo-inositol; Dihydrostreptomycin 6-phosphate; 1-Amino-1-deoxy-scyllo-inositol 4-phosphate; 1-Guanidino-1-deoxy-scyllo-inositol 4-phosphate; 1D-1-Guanidino-3-amino-1,3-dideoxy-scyllo-inositol; dTDP-L-rhamnose; dTDP-L-dihydrostreptose; 1D-myo-Inositol 3-phosphate; 1-Guanidino-1-deoxy-scyllo-inositol; 1D-1-Guanidino-1-deoxy-3-dehydro-scyllo-inositol; O-(1->4)-alpha-L-Dihydrostreptosyl-streptidine 6-phosphate; NDP-N-methyl-L-glucosamine; N1-Amidinostreptamine 6-phosphate; dTDP-4-oxo-6-deoxy-D-glucose

This pathway is Streptomycin biosynthesis - Mucilaginibacter sabulilitoris.
KEGG pathway msab00521
Class: Metabolism > Biosynthesis of other secondary metabolites

Streptomycin is an aminocyclitol-aminoglycoside antibiotic produced by Streptomyces griseus. Streptomycin consists of aminocyclitol (streptidine), 6-deoxyhexose (streptose), and N-methyl-L-glucosamine moieties, which are formed by independent biosynthetic pathways. All of the moieties are derived from D-glucose. The streptidine moiety is synthesized via myo-inositol, which is then oxidized at C-1 and transaminated to give scyllo-inosamine. After phosphorylation, the compound is transamidinated by arginine. The same procedure is repeated at the C-3 position. The streptose moiety is made from D-glucose via a dTDP-glucose pathway. The exact biosynthetic route for the N-methyl-L-glucosamine moiety is unknown, though the biosynthetic gene cluster have been proposed.

Modules complete in this genome:
dTDP-L-Rha biosynthesis, Glc-1P => dTDP-L-Rha (M00793)

Drugs:
Streptomycin (INN)

Related pathways:
Polyketide sugar unit biosynthesis
